Butanoate metabolism - Ornithinimicrobium ciconiae
KEGG pathway orz00650
Organism: Ornithinimicrobium ciconiae (Prokaryotes > Bacteria > Actinomycetota > Ornithinimicrobium)
The steps and any description are KEGG's general ones. This genome's genes are matched to them by orthology.
Class: Metabolism > Carbohydrate metabolism

GABA (gamma-Aminobutyrate) shunt (module M00027, partly present):
(1) L-Glutamate => 4-Aminobutanoate. Reaction R00261. No gene is listed for this step.
(2) 4-Aminobutanoate <=> Succinate semialdehyde. 4-Aminobutanoate + 2-Oxoglutarate <=> Succinate semialdehyde + L-Glutamate (R01648, EC 2.6.1.19). Catalysed by 4-aminobutyrate aminotransferase: FNH13_14145, FNH13_14770, FNH13_06485.
(3) Succinate semialdehyde => Succinate. Succinate semialdehyde + NAD+ + H2O <=> Succinate + NADH + H+ (R00713, EC 1.2.1.16). Catalysed by succinate-semialdehyde dehydrogenase / glutarate-semialdehyde dehydrogenase: FNH13_14140. Alternatively: Succinate semialdehyde + NADP+ + H2O <=> Succinate + NADPH + H+ (R00714, EC 1.2.1.16, 1.2.1.79). Catalysed by succinate-semialdehyde dehydrogenase / glutarate-semialdehyde dehydrogenase: FNH13_14140.

Ketone body biosynthesis, acetyl-CoA => acetoacetate/3-hydroxybutyrate/acetone (module M00088, partly present):
(1) Acetyl-CoA <=> Acetoacetyl-CoA. 2 Acetyl-CoA <=> CoA + Acetoacetyl-CoA (R00238, EC 2.3.1.9). Catalysed by acetyl-CoA C-acetyltransferase: FNH13_07735, FNH13_16530, FNH13_04865, FNH13_09225, FNH13_16010.
(2) Acetoacetyl-CoA + Acetyl-CoA => (S)-3-Hydroxy-3-methylglutaryl-CoA. Reaction R01978. No gene is listed for this step.
(3) (S)-3-Hydroxy-3-methylglutaryl-CoA => Acetoacetate + Acetyl-CoA. (S)-3-Hydroxy-3-methylglutaryl-CoA <=> Acetyl-CoA + Acetoacetate (R01360, EC 4.1.3.4). Catalysed by hydroxymethylglutaryl-CoA lyase: FNH13_08150, FNH13_04560.
(4) Acetoacetate <=> (R)-3-Hydroxybutanoate. (R)-3-Hydroxybutanoate + NAD+ <=> Acetoacetate + NADH + H+ (R01361, EC 1.1.1.30). Catalysed by 3-hydroxybutyrate dehydrogenase: FNH13_09275, FNH13_18395.
(5) From the product of step 3: Acetoacetate => Acetone. Reaction R01366. No gene is listed for this step.

Further reactions:
  Acetoacetate <=> Acetoacetyl-CoA. Succinyl-CoA + Acetoacetate <=> Succinate + Acetoacetyl-CoA (R00410, EC 2.8.3.5). Catalysed by 3-oxoacid CoA-transferase subunit A: FNH13_13695; 3-oxoacid CoA-transferase subunit B: FNH13_13700.
  Succinate <=> Fumarate. Quinone + Succinate <=> Hydroquinone + Fumarate (R02164, EC 1.3.5.1). Catalysed by succinate dehydrogenase flavoprotein subunit: FNH13_16800; succinate dehydrogenase iron-sulfur subunit: FNH13_16795; succinate dehydrogenase cytochrome b subunit: FNH13_16805.
  (R)-Malate <=> Pyruvate. (R)-Malate + NAD+ <=> Pyruvate + CO2 + NADH + H+ (R00215, EC 1.1.1.83). Catalysed by tartrate dehydrogenase/decarboxylase / D-malate dehydrogenase: FNH13_02130.
  Pyruvate => (S)-2-Acetolactate. (S)-2-Acetolactate + CO2 <=> 2 Pyruvate (R00226, EC 2.2.1.6). Catalysed by acetolactate synthase I/II/III large subunit: FNH13_03590, FNH13_03500; acetolactate synthase I/III small subunit: ilvN (FNH13_03595).
  Pyruvate => Acetyl-CoA. 2 Reduced ferredoxin + Acetyl-CoA + CO2 + 2 H+ <=> 2 Oxidized ferredoxin + Pyruvate + CoA (R01196, EC 1.2.7.11). Catalysed by 2-oxoglutarate/2-oxoacid ferredoxin oxidoreductase subunit alpha: FNH13_04735; 2-oxoglutarate/2-oxoacid ferredoxin oxidoreductase subunit beta: FNH13_04730.
  Crotonoyl-CoA <=> (S)-3-Hydroxybutanoyl-CoA. (S)-3-Hydroxybutanoyl-CoA <=> Crotonoyl-CoA + H2O (R03026, EC 4.2.1.17). Catalysed by enoyl-CoA hydratase: FNH13_15935.
  (S)-3-Hydroxybutanoyl-CoA <=> Acetoacetyl-CoA. (S)-3-Hydroxybutanoyl-CoA + NADP+ <=> Acetoacetyl-CoA + NADPH + H+ (R01976, EC 1.1.1.157). Catalysed by 3-hydroxybutyryl-CoA dehydrogenase: FNH13_02250, FNH13_16045.
  (R)-3-Hydroxybutanoyl-CoA <=> Poly-beta-hydroxybutyrate. n (R)-3-Hydroxybutanoyl-CoA <=> Poly-beta-hydroxybutyrate + n CoA (R04254, EC 2.3.1.304). Catalysed by poly[(R)-3-hydroxyalkanoate] polymerase subunit PhaC: FNH13_16610.
  Poly-beta-hydroxybutyrate <=> (R)-3-((R)-3-Hydroxybutanoyloxy)butanoate. Poly-beta-hydroxybutyrate + H2O <=> Poly[(R)-3-hydroxybutanoate]x + (R)-3-((R)-3-Hydroxybutanoyloxy)butanoate (R05118, EC 3.1.1.75). Catalysed by poly(3-hydroxybutyrate) depolymerase: FNH13_16600.
